Dimethylallyl diphosphate biosynthesis in Daphoenositta chrysoptera

Class: Isoprenoid biosynthesis. Proteins placed by automatic annotation (unreviewed entries).

Sub-pathway: dimethylallyl diphosphate from isopentenyl diphosphate
Step 1 of 1: isopentenyl-diphosphate Delta-isomerase (EC 5.3.3.2). Genes: Idi1 (DAPCHR_R11658, A0A7K6FUT9)
  isopentenyl diphosphate = dimethylallyl diphosphate [RHEA:23284]
